# RNA processing > pre-RNA splicing > U2-type-intron-specific major spliceosome > U4/U6 small nuclear ribonucleoprotein particle (snRNP) > protein factor (NHP2L1/SNU13)

Organism: Glycine max
Source: MapMan bin assignment (MapMan store resource 533)

Genes assigned to this bin (9):
glyma.12g161100, LOC100305515, LOC100305817, LOC100499993, LOC100527424, LOC100798912, LOC100804186, LOC100810689, LOC100817627

Identifier: 16.1.1.3.4
Parent bin: RNA processing > pre-RNA splicing > U2-type-intron-specific major spliceosome > U4/U6 small nuclear ribonucleoprotein particle (snRNP)
